D-gluconate degradation in Ceyx cyanopectus

Class: Carbohydrate acid metabolism. Proteins placed by automatic annotation (unreviewed entries).

Member: gluconokinase (EC 2.7.1.12). Genes: Idnk (CEYCYA_R02026, A0A7L4ND14)
  D-gluconate + ATP = 6-phospho-D-gluconate + ADP + H(+) [RHEA:19433]
